# Neurotrophin signaling pathway - Meriones unguiculatus (Mongolian gerbil)
KEGG pathway mun04722
Organism: Meriones unguiculatus (Mongolian gerbil) (Eukaryotes > Animals > Mammals > Rodents)
Derived from the reference map by orthology, which does not show that the pathway is active here.
Class: Organismal Systems > Nervous system

Interactions and regulation (reference wiring, genes placed by orthology):
* Ngf activates Ntrk1 and Ngfr by binding.
* Ntrk1 activates Kidins220, Sh2b2, Sh2b3/Sh2b1, Shc1 group (Shc1, Shc2, Shc3, Shc4) and Irs1 by phosphorylation.
* Ntrk1 activates Frs2 and Plcg1/Plcg2.
* Ntrk1 binds Grb2, Abl1 and Matk.
* Frs2 binds Crk/Crkl.
* Crk/Crkl binds Rapgef1.
* Rapgef1 activates Rap1a/Rap1b.
* Rap1a/Rap1b activates Braf.
* Braf activates Map2k1/Map2k2.
* Map2k1/Map2k2 activates Mapk3/Mapk1 by phosphorylation.
* Mapk3/Mapk1 activates Rps6ka3 group (Rps6ka3, Rps6ka6, Rps6ka1, Rps6ka2) and Rps6ka5 by phosphorylation.
* Mapk3/Mapk1 inhibits Hras group (Hras, Kras, Nras, 110544642 [NRAS]) by phosphorylation.
* Hras group activates Raf1/Braf and Pik3r2 group (Pik3r2, Pik3r1, Pik3r3, Pik3cb, Pik3ca, Pik3cd).
* Hras group indirectly activates Map3k3.
* Hras group indirectly activates Mapk14 group (Mapk14, Mapk13, Mapk12, Mapk11) by phosphorylation.
* Map3k3 activates Map2k5 by phosphorylation.
* Map2k5 activates Mapk7 by phosphorylation.
* Mapk7 activates Rps6ka3 group by phosphorylation.
* Rps6ka3 group activates Atf4 by phosphorylation.
* Rps6ka3 group inhibits Hras group by phosphorylation.
* Atf4 induces expression of Bcl2.
* Raf1/Braf activates Map2k1/Map2k2 by phosphorylation.
* Mapk14 group activates Mapkapk2 by phosphorylation.
* Mapkapk2 activates Atf4.
* Pik3r2 group activates Akt2/Akt1/Akt3 and Pdpk1 via Phosphatidylinositol-3,4,5-trisphosphate.
* Pdpk1 activates Akt2/Akt1/Akt3.
* Akt2/Akt1/Akt3 indirectly phosphorylates Nfkbib/Nfkbia/Nfkbie.
* Akt2/Akt1/Akt3 inhibits Foxo3, Bad and Gsk3b by phosphorylation.
* Foxo3 induces expression of Faslg.
* Nfkbib/Nfkbia/Nfkbie dissociates from Nfkb1/Rela.
* Rps6ka5 activates Atf4 by phosphorylation.
* Kidins220 binds Crk/Crkl.
* Sh2b3/Sh2b1 binds Grb2.
* Grb2 binds Sos1/Sos2 and Ptpn11.
* Ptpn11 binds Pik3r2 group.
* Sos1/Sos2 activates Hras group.
* Sh2b2 binds Grb2.
* Irs1 activates Pik3r2 group.
* Shc1 group binds Gab1 and Grb2.
* Gab1 binds Pik3r2 group.
* Plcg1/Plcg2 activates Prkcd via Diacylglycerol.
* Plcg1/Plcg2 activates Calml4 group (Calml4, Calm3, Calml3, Calm1, Calm2, 110560702 [CALM]) via Calcium cation.
* Calml4 group activates Camk2b group (Camk2b, Camk2a, Camk2g, Camk2d, Camk4).
* Camk2b group indirectly activates Atf4.
* Prkcd activates Map2k1/Map2k2.
* Ngfr binds Arhgdig/Arhgdia/Arhgdib, Prdm4, 110542823 [MAGED1], Traf6, Znf274, Ripk2, Irak1 group (Irak1, Irak2, Irak3, Irak4) and Sort1.
* Ngfr inhibits Rhoa/110540728 [RHOA].
* Ngfr activates Cdc42, Rac1 and Bex3.
* Ngfr inhibits Pik3r2 group via N-Acylsphingosine.
* Arhgdig/Arhgdia/Arhgdib activates Rhoa/110540728 [RHOA].
* Traf6 ubiquitinates Znf274.
* Traf6 activates Mapk8/Mapk9/Mapk10.
* Mapk8/Mapk9/Mapk10 activates Jun and Tp53.
* Tp53 activates Bax.
* Bex3 binds Ywhae.
* Rac1 activates Map3k1 and Map3k5.
* Map3k5 activates Map2k7.
* Map2k7 activates Mapk8/Mapk9/Mapk10.
* Map3k1 activates Map2k7.
* Cdc42 activates Map3k1 and Map3k5.
* Bdnf activates Ntrk2 and Ngfr by binding.
* Ntrk2 activates Sh2b2, Sh2b3/Sh2b1, Shc1 group and Irs1 by phosphorylation.
* Ntrk2 binds Grb2, Abl1 and Matk.
* Ntrk2 activates Plcg1/Plcg2.
* Ntf4 activates Ntrk2 and Ngfr by binding.
* Ntf3 activates Ntrk1, Ntrk2, Ntrk3 and Ngfr by binding.
* Ntrk3 activates Sh2b2, Sh2b3/Sh2b1, Shc1 group and Irs1 by phosphorylation.
* Ntrk3 binds Grb2, Abl1 and Matk.
* Ntrk3 activates Plcg1/Plcg2.
* Tp73 inhibits Tp53.
* The complex of Irak1 group + Traf6 indirectly activates Ikbkb.
* Ikbkb phosphorylates Nfkbib/Nfkbia/Nfkbie.

Genes:
* Pik3cb (110548394): phosphatidylinositol 4,5-bisphosphate 3-kinase catalytic subunit beta isoform isoform X1 [K00922; EC 2.7.1.153]
* Pik3ca (110556252): phosphatidylinositol 4,5-bisphosphate 3-kinase catalytic subunit alpha isoform [K00922; EC 2.7.1.153]
* Pik3cd (110565112): phosphatidylinositol 4,5-bisphosphate 3-kinase catalytic subunit delta isoform isoform X1 [K00922; EC 2.7.1.153]
* Plcg1 (110552794): 1-phosphatidylinositol 4,5-bisphosphate phosphodiesterase gamma-1 isoform X1 [K01116; EC 3.1.4.11]
* Bad (110551603): bcl2-associated agonist of cell death isoform X1 [K02158]
* Bax (110560658): apoptosis regulator BAX isoform X1 [K02159]
* Bcl2 (110557800): apoptosis regulator Bcl-2 [K02161]
* Calml4 (110550527): calmodulin-like protein 4 isoform X1 [K02183]
* Calm3 (110552646): calmodulin-3 [K02183]
* Calml3 (110560701): calmodulin-like protein 3 [K02183]
* 110560702: calmodulin-4-like [K02183]
* Calm1 (110561484): calmodulin-1 [K02183]
* Calm2 (110562918): calmodulin-2 [K02183]
* Nfkb1 (110558602): nuclear factor NF-kappa-B p105 subunit isoform X2 [K02580]
* Nfkbib (110552558): NF-kappa-B inhibitor beta isoform X1 [K02581]
* Ngf (110564378): beta-nerve growth factor [K02582]
* Ngfr (110551211): tumor necrosis factor receptor superfamily member 16 [K02583]
* Pik3r2 (110549145): phosphatidylinositol 3-kinase regulatory subunit beta [K02649]
* Pik3r1 (110553683): phosphatidylinositol 3-kinase regulatory subunit alpha isoform X1 [K02649]
* Pik3r3 (110563512): phosphatidylinositol 3-kinase regulatory subunit gamma isoform X1 [K02649]
* Hras (110553931): GTPase HRas isoform X1 [K02833]
* Gsk3b (110555390): glycogen synthase kinase-3 beta isoform X4 [K03083; EC 2.7.11.26]
* Sos1 (110547073): son of sevenless homolog 1 isoform X1 [K03099]
* Sos2 (110556913): son of sevenless homolog 2 isoform X1 [K03099]
* Traf6 (110557497): TNF receptor-associated factor 6 [K03175; EC 2.3.2.27]
* Ntrk1 (110564977): high affinity nerve growth factor receptor isoform X1 [K03176; EC 2.7.10.1]
* Rap1a (110549551): ras-related protein Rap-1A [K04353]
* Bdnf (110564258): LOW QUALITY PROTEIN: brain-derived neurotrophic factor [K04355]
* Ntf3 (110545561): neurotrophin-3 [K04356]
* Ntrk2 (110565075): BDNF/NT-3 growth factors receptor isoform X1 [K04360; EC 2.7.10.1]
* Grb2 (110547825): growth factor receptor-bound protein 2 [K04364]
* Braf (110545779): serine/threonine-protein kinase B-raf isoform X8 [K04365; EC 2.7.11.1]
* Raf1 (110550814): RAF proto-oncogene serine/threonine-protein kinase isoform X2 [K04366; EC 2.7.11.1]
* Map2k1 (110559000): dual specificity mitogen-activated protein kinase kinase 1 [K04368; EC 2.7.12.2]
* Map2k2 (110555605): dual specificity mitogen-activated protein kinase kinase 2 isoform X1 [K04369; EC 2.7.12.2]
* Mapk3 (110547978): mitogen-activated protein kinase 3 [K04371; EC 2.7.11.24]
* Mapk1 (110553796): mitogen-activated protein kinase 1 isoform X2 [K04371; EC 2.7.11.24]
* Rps6ka3 (110543451): ribosomal protein S6 kinase alpha-3 isoform X1 [K04373; EC 2.7.11.1]
* Rps6ka6 (110543863): ribosomal protein S6 kinase alpha-6 isoform X1 [K04373; EC 2.7.11.1]
* Rps6ka1 (110552339): ribosomal protein S6 kinase alpha-1 isoform X2 [K04373; EC 2.7.11.1]
* Rps6ka2 (110564837): ribosomal protein S6 kinase alpha-2 isoform X1 [K04373; EC 2.7.11.1]
* Atf4 (110564629): cyclic AMP-dependent transcription factor ATF-4 [K04374]
* Faslg (110556827): tumor necrosis factor ligand superfamily member 6 [K04389]
* Rac1 (110557417): ras-related C3 botulinum toxin substrate 1 isoform X1 [K04392]
* Cdc42 (110545010): cell division control protein 42 homolog isoform X2 [K04393]
* Map3k1 (110546648): mitogen-activated protein kinase kinase kinase 1 isoform X3 [K04416; EC 2.7.11.25]
* Map3k3 (110547048): mitogen-activated protein kinase kinase kinase 3 isoform X1 [K04421; EC 2.7.11.25]
* Map3k5 (110554628): mitogen-activated protein kinase kinase kinase 5 isoform X1 [K04426; EC 2.7.11.25]
* Map2k7 (132650544): LOW QUALITY PROTEIN: dual specificity mitogen-activated protein kinase kinase 7 [K04431; EC 2.7.12.2]
* Crk (110547367): adapter molecule crk isoform X1 [K04438]
* Crkl (110559213): crk-like protein [K04438]
* Mapk8 (110552285): mitogen-activated protein kinase 8 isoform X1 [K04440; EC 2.7.11.24]
* Mapk9 (110557386): mitogen-activated protein kinase 9 isoform X1 [K04440; EC 2.7.11.24]
* Mapk10 (110562875): mitogen-activated protein kinase 10 isoform X1 [K04440; EC 2.7.11.24]
* Mapk14 (110546562): mitogen-activated protein kinase 14 isoform X1 [K04441; EC 2.7.11.24]
* Mapk13 (110546585): mitogen-activated protein kinase 13 [K04441; EC 2.7.11.24]
* Mapk12 (110549673): mitogen-activated protein kinase 12 [K04441; EC 2.7.11.24]
* Mapk11 (110549680): mitogen-activated protein kinase 11 isoform X1 [K04441; EC 2.7.11.24]
* Mapkapk2 (110550321): MAP kinase-activated protein kinase 2 [K04443; EC 2.7.11.1]
* Rps6ka5 (110564325): ribosomal protein S6 kinase alpha-5 isoform X1 [K04445; EC 2.7.11.1]
* Jun (110559727): transcription factor Jun [K04448]
* Tp53 (110555127): cellular tumor antigen p53 isoform X1 [K04451]
* Akt2 (110556719): RAC-beta serine/threonine-protein kinase isoform X1 [K04456; EC 2.7.11.1]
* Akt1 (110558966): RAC-alpha serine/threonine-protein kinase [K04456; EC 2.7.11.1]
* Akt3 (110564898): RAC-gamma serine/threonine-protein kinase isoform X1 [K04456; EC 2.7.11.1]
* Map2k5 (110550528): dual specificity mitogen-activated protein kinase kinase 5 isoform X14 [K04463; EC 2.7.12.2]
* Mapk7 (110549800): mitogen-activated protein kinase 7 isoform X1 [K04464; EC 2.7.11.24]
* Psen1 (110558609): presenilin-1 [K04505; EC 3.4.23.-]
* 110540728: transforming protein RhoA-like isoform X1 [K04513]
* Rhoa (110565123): transforming protein RhoA isoform X2 [K04513]
* Camk2b (110546095): calcium/calmodulin-dependent protein kinase type II subunit beta isoform X8 [K04515; EC 2.7.11.17]
* Camk2a (110546686): calcium/calmodulin-dependent protein kinase type II subunit alpha isoform X3 [K04515; EC 2.7.11.17]
* Camk2g (110551996): calcium/calmodulin-dependent protein kinase type II subunit gamma isoform X2 [K04515; EC 2.7.11.17]
* Camk2d (110565513): calcium/calmodulin-dependent protein kinase type II subunit delta isoform X1 [K04515; EC 2.7.11.17]
* Psen2 (110559485): presenilin-2 isoform X1 [K04522; EC 3.4.23.-]
* Irak1 (110566945): interleukin-1 receptor-associated kinase 1 isoform X1 [K04730; EC 2.7.11.1]
* Irak2 (110548940): interleukin-1 receptor-associated kinase-like 2 isoform X1 [K04731; EC 2.7.11.1]
* Irak3 (110540664): interleukin-1 receptor-associated kinase 3 isoform X1 [K04732; EC 2.7.11.1]
* Irak4 (110563636): interleukin-1 receptor-associated kinase 4 isoform X1 [K04733; EC 2.7.11.1]
* Nfkbia (110562401): NF-kappa-B inhibitor alpha [K04734]
* Rela (110549347): transcription factor p65 isoform X1 [K04735]
* Ntrk3 (110552446): NT-3 growth factor receptor isoform X4 [K05101; EC 2.7.10.1]
* Plcg2 (110550263): 1-phosphatidylinositol 4,5-bisphosphate phosphodiesterase gamma-2 [K05859; EC 3.1.4.11]
* Camk4 (110564828): calcium/calmodulin-dependent protein kinase type IV [K05869; EC 2.7.11.17]
* Nfkbie (110555836): NF-kappa-B inhibitor epsilon isoform X1 [K05872]
* Prkcd (110547587): protein kinase C delta type [K06068; EC 2.7.11.13]
* Pdpk1 (110553013): 3-phosphoinositide-dependent protein kinase 1 [K06276; EC 2.7.11.1]
* Rapgef1 (110552091): rap guanine nucleotide exchange factor 1 isoform X22 [K06277]
* Shc1 (110551574): SHC-transforming protein 1 isoform X1 [K06279]
* Abl1 (110558915): tyrosine-protein kinase ABL1 isoform X1 [K06619; EC 2.7.10.2]
* Ywhae (110547488): 14-3-3 protein epsilon [K06630]
* Sh2b2 (110557240): SH2B adapter protein 2 [K07193]
* Ikbkb (110556613): inhibitor of nuclear factor kappa-B kinase subunit beta isoform X1 [K07209; EC 2.7.11.10]
* Ptpn11 (110546380): tyrosine-protein phosphatase non-receptor type 11 isoform X1 [K07293; EC 3.1.3.48]
* Kras (110558913): GTPase KRas isoform X1 [K07827]
* 110544642: GTPase NRas [K07828]
* Nras (110544765): GTPase NRas [K07828]
* Rap1b (110562151): ras-related protein Rap-1b [K07836]
* Ripk2 (110545065): receptor-interacting serine/threonine-protein kinase 2 isoform X1 [K08846; EC 2.7.11.1]
* Matk (110548519): megakaryocyte-associated tyrosine-protein kinase isoform X6 [K08888; EC 2.7.10.2]
* Foxo3 (110555699): forkhead box protein O3 [K09408]
* Gab1 (110555404): GRB2-associated-binding protein 1 isoform X1 [K09593]
* Tp73 (110560575): tumor protein p73 isoform X2 [K10148]
* Sort1 (110545520): sortilin [K12388]
* Ntf4 (110560656): neurotrophin-4 [K12457]
* Znf274 (110561284): zinc finger protein 274 [K12458]
* Sh2b3 (110545310): SH2B adaptor protein 1/3 [K12459]
* Sh2b1 (110547976): SH2B adaptor protein 1/3 [K12459]
* Kidins220 (110564292): ankyrin repeat-rich membrane spanning protein [K12460]
* Frs2 (110552394): fibroblast growth factor receptor substrate 2 [K12461]
* Arhgdig (110548678): Rho GDP-dissociation inhibitor [K12462]
* Arhgdia (110548834): Rho GDP-dissociation inhibitor [K12462]
* Arhgdib (110552763): Rho GDP-dissociation inhibitor [K12462]
* Prdm4 (110564855): PR domain zinc finger protein 4 [K12463; EC 2.1.1.-]
* 110542823: melanoma-associated antigen D1 [K12464]
* Bex3 (110542690): protein BEX3 [K12465]
* Irs1 (110547502): insulin receptor substrate 1 isoform X1 [K16172]
* Shc2 (110551355): SHC-transforming protein 2 isoform X4 [K17447]
* Shc3 (110559069): SHC-transforming protein 3 [K17448]
* Shc4 (110550937): SHC-transforming protein 4 [K17449]
